MapMan bin: Protein translocation > endoplasmic reticulum > co-translational insertion system > SRP (signal recognition particle) receptor complex > component SR-beta
Species: Sorghum bicolor
Database: MapMan bin assignment (PLAZA 5.0)
Identifier: 23.3.1.2.2
Parent bin: Protein translocation > endoplasmic reticulum > co-translational insertion system > SRP (signal recognition particle) receptor complex

Genes assigned to this bin (3):
- LOC8070026 (signal recognition particle receptor subunit beta)
- LOC8059225 (signal recognition particle receptor subunit beta)
- LOC8055475 (signal recognition particle receptor subunit beta)
